Dimethylallyl diphosphate biosynthesis in Pseudoprimorskyibacter insulae

Class: Isoprenoid biosynthesis. Proteins placed by automatic annotation (unreviewed entries).

Sub-pathway: dimethylallyl diphosphate from (2E)-4-hydroxy-3-methylbutenyl diphosphate
Step 1 of 1: 4-hydroxy-3-methylbut-2-enyl diphosphate reductase (EC 1.17.7.4). Genes: ispH (PRI8871_01493, A0A2R8AUI6)
  isopentenyl diphosphate + 2 oxidized [2Fe-2S]-[ferredoxin] + H2O = (2E)-4-hydroxy-3-methylbut-2-enyl diphosphate + 2 reduced [2Fe-2S]-[ferredoxin] + 2 H(+) [RHEA:24488]
  dimethylallyl diphosphate + 2 oxidized [2Fe-2S]-[ferredoxin] + H2O = (2E)-4-hydroxy-3-methylbut-2-enyl diphosphate + 2 reduced [2Fe-2S]-[ferredoxin] + 2 H(+) [RHEA:24825]

Sub-pathway: dimethylallyl diphosphate from isopentenyl diphosphate
Step 1 of 1: isopentenyl-diphosphate Delta-isomerase (EC 5.3.3.2). Genes: idi (PRI8871_01231, A0A2R8ATS1)
  isopentenyl diphosphate = dimethylallyl diphosphate [RHEA:23284]
